Protein translocation > chloroplast > thylakoid membrane Tat translocation system > component HCF106
Spirodela polyrhiza, MapMan bin assignment (PLAZA 5.0)

Identifier: 23.1.6.3
Parent bin: Protein translocation > chloroplast > thylakoid membrane Tat translocation system

Genes assigned to this bin (1):
- Spipo17G0043800
